A KEGG organism pathway
Organism: Mycolicibacterium phocaicum (Prokaryotes > Bacteria > Actinomycetota > Mycolicibacterium)
Derived from the reference map by orthology, which does not show that the pathway is active here.

Reactions:
* 2,3-Dihydroxybenzoate => Catechol. 2,3-Dihydroxybenzoate <=> Catechol + CO2 (R00821, EC 4.1.1.46). Catalysed by 2,3-dihydroxybenzoate decarboxylase: MPHO_37870.
* Benzoyl phosphate => Benzoate. Benzoyl phosphate + H2O <=> Benzoate + Orthophosphate (R01421, EC 3.6.1.7). Catalysed by acylphosphatase: acyP (MPHO_14800).
* Parathion => Paraoxon. Parathion + [Reduced NADPH---hemoprotein reductase] + Oxygen <=> Paraoxon + [Oxidized NADPH---hemoprotein reductase] + Sulfur + H2O (R05259, EC 1.14.14.1). Catalysed by cytochrome P450 / NADPH-cytochrome P450 reductase: MPHO_25300.
* Crotonoyl-CoA => (S)-3-Hydroxybutanoyl-CoA. (S)-3-Hydroxybutanoyl-CoA <=> Crotonoyl-CoA + H2O (R03026, EC 4.2.1.17). Catalysed by enoyl-CoA hydratase: MPHO_26440, MPHO_21170, MPHO_09290, MPHO_01750.
* Thiobenzamide => Thiobenzamide S-oxide. Thiobenzamide + Oxygen + NADPH + H+ <=> Thiobenzamide S-oxide + NADP+ + H2O (R07836, EC 1.14.13.-). Catalysed by monooxygenase: ethA (MPHO_39050), MPHO_25310.
* Thiobenzamide S-oxide => Thiobenzamide S,S-dioxide. Thiobenzamide S-oxide + NADPH + H+ + Oxygen <=> Thiobenzamide S,S-dioxide + NADP+ + H2O (R07837, EC 1.14.13.-). Catalysed by monooxygenase: ethA, MPHO_25310.
* Benzonitrile => Benzoate. Benzonitrile + 2 H2O <=> Benzoate + Ammonia (R05591, EC 3.5.5.1). Catalysed by nitrilase: MPHO_37800.
* Benzamide => Benzoate. Benzamide + H2O <=> Benzoate + Ammonia (R05590, EC 3.5.1.4). Catalysed by amidase: MPHO_52560, MPHO_06130, amiC (MPHO_10230), MPHO_19580, amiB2 (MPHO_23830).

Name of this pathway: Aminobenzoate degradation - Mycolicibacterium phocaicum
KEGG pathway mphu00627
Class: Metabolism > Xenobiotics biodegradation and metabolism
